KDO(2)-lipid A biosynthesis in Rhodobacter viridis

Class: Glycolipid biosynthesis. Proteins placed by automatic annotation (unreviewed entries).

Other members. Genes: acpP (C8J30_101629, A0A318UBB7)
